Pathway: Porphyrin metabolism - Mannheimia glucosida
KEGG pathway mglu00860
Organism: Mannheimia glucosida (Prokaryotes > Bacteria > other Gammaproteobacteria > Mannheimia)
Derived from the reference map by orthology, which does not show that the pathway is active here.
Only part of this genome's gene assignments is listed here.
Class: Metabolism > Metabolism of cofactors and vitamins

Porphyrins are a group of chemical compounds with the backbone ring structure consisting of four linked pyrrole units. Metal complexes of porphyrins, as well as those of corrinoids with the one-carbon shorter ring structure, play important biological roles. They include iron-containing heme, magnesium-containing chlorophyll, nickel-containing coenzyme F430 and cobalt-containing cobamide (such as vitamin B12 coenzyme) as shown in this map.

Heme biosynthesis, plants and bacteria, glutamate => heme (module M00121, partly present):
Step 1: L-Glutamate => L-Glutamyl-tRNA(Glu). tRNA(Glu) + L-Glutamate + ATP <=> L-Glutamyl-tRNA(Glu) + Diphosphate + AMP (R05578, EC 6.1.1.17). Catalysed by glutamyl-tRNA synthetase: gltX (ACJ7Z2_00440).
Step 2: L-Glutamyl-tRNA(Glu) => (S)-4-Amino-5-oxopentanoate. L-Glutamyl-tRNA(Glu) + NADPH + H+ <=> (S)-4-Amino-5-oxopentanoate + tRNA(Glu) + NADP+ (R04109, EC 1.2.1.70). Catalysed by glutamyl-tRNA reductase: hemA (ACJ7Z2_06435).
Step 3: (S)-4-Amino-5-oxopentanoate => 5-Aminolevulinate. Reaction R02272.
Step 4: 5-Aminolevulinate => Porphobilinogen. 2 5-Aminolevulinate <=> Porphobilinogen + 2 H2O (R00036, EC 4.2.1.24). Catalysed by porphobilinogen synthase: hemB (ACJ7Z2_00910).
Step 5: Porphobilinogen => Hydroxymethylbilane. 4 Porphobilinogen + H2O <=> Hydroxymethylbilane + 4 Ammonia (R00084, EC 2.5.1.61). Catalysed by hydroxymethylbilane synthase: hemC (ACJ7Z2_09970).
Step 6: Hydroxymethylbilane => Uroporphyrinogen III. Reaction R03165.
Step 7: Uroporphyrinogen III => Coproporphyrinogen III. Uroporphyrinogen III <=> Coproporphyrinogen III + 4 CO2 (R03197, EC 4.1.1.37). Catalysed by uroporphyrinogen decarboxylase: hemE (ACJ7Z2_00285).
Step 8: Coproporphyrinogen III => Protoporphyrinogen IX. Coproporphyrinogen III + 2 S-Adenosyl-L-methionine <=> Protoporphyrinogen IX + 2 CO2 + 2 L-Methionine + 2 5'-Deoxyadenosine (R06895, EC 1.3.98.3). Catalysed by oxygen-independent coproporphyrinogen III oxidase: hemN (ACJ7Z2_09280).
Step 9: Protoporphyrinogen IX => Protoporphyrin. Reaction R03222 or R09489 or R12605.
Step 10: Protoporphyrin => Heme. Reaction R00310.

Further reactions:
Uroporphyrinogen I => Coproporphyrinogen I. Uroporphyrinogen I <=> Coproporphyrinogen I + 4 CO2 (R04972, EC 4.1.1.37). Catalysed by uroporphyrinogen decarboxylase: hemE.
